Gut microbiome atlas model msp_0188: Butanoate metabolism
Organism: Erysipelatoclostridium sp1 (metagenomic species pangenome msp_0188)
8 reactions.
The model file names no subsystems; reactions are grouped by the subsystem or pathway that their identifiers have in BiGG, VMH, KEGG or MetaCyc, so a group may be only a fragment of its pathway.

- NAD + CoA + Butanal => NADH + H+ + Butyryl-CoA in the cytosol. butyraldehyde:NAD+ oxidoreductase (CoA-acetylating) (EC 1.2.1.10, 1.2.1.57), no gene assigned.
- NADH + H+ + DTYL => NAD + ACTN in the cytosol. Acetoin:NAD+ oxidoreductase (EC 1.1.1.5, 1.1.1.4), no gene assigned.
- NADH + H+ + ACTN => NAD + (S,S)-2,3-Butanediol in the cytosol. (S,S)-Butane-2,3-diol:NAD+ oxidoreductase (EC 1.1.1.76), no gene assigned.
- NAD + BDOH <=> NADH + H+ + ACTN in the cytosol. (R,R)-Butane-2,3-diol:NAD+ oxidoreductase (EC 1.1.1.4), no gene assigned.
- NADH + H+ + Butanal => NAD + n-Butanol in the cytosol. rxn02527 (EC 1.1.1.-), no gene assigned.
- NADPH + H+ + Butanal <=> NADP + n-Butanol in the cytosol. rxn02528 (EC 1.1.1.-), no gene assigned.
- H2O + Glutaconyl-1-CoA <=> 2-Hydroxyglutaryl-CoA in the cytosol. rxn02768 (EC 4.2.1.-), no gene assigned.
- Acetyl-CoA + 2-Hydroxyglutarate <=> Acetate + 2-Hydroxyglutaryl-CoA in the cytosol. (E)-Glutaconate CoA-transferase (EC 2.8.3.12), no gene assigned.